Cyanoamino acid metabolism - Piscirickettsia salmonis
KEGG pathway psal00460
Organism: Piscirickettsia salmonis (Prokaryotes > Bacteria > other Gammaproteobacteria > Piscirickettsia)
Derived from the reference map by orthology, which does not show that the pathway is active here.
Class: Metabolism > Metabolism of other amino acids

## Reactions
* 3-Cyano-L-alanine => gamma-Glutamyl-beta-cyanoalanine. 3-Cyano-L-alanine + L-Glutamate <=> gamma-Glutamyl-beta-cyanoalanine + H2O (R03970, EC 2.3.2.2). Catalysed by gamma-glutamyltranspeptidase / glutathione hydrolase: ggt (PSLF89_1954).
* 3-Aminopropiononitrile => gamma-Glutamyl-beta-aminopropiononitrile. 3-Aminopropiononitrile + L-Glutamate <=> gamma-Glutamyl-beta-aminopropiononitrile + H2O (R03971, EC 2.3.2.2). Catalysed by gamma-glutamyltranspeptidase / glutathione hydrolase: ggt.
* Glycine <=> L-Serine. 5,10-Methylenetetrahydrofolate + Glycine + H2O <=> Tetrahydrofolate + L-Serine (R00945, EC 2.1.2.1). Catalysed by glycine hydroxymethyltransferase: glyA (PSLF89_2875).
